Organism: Mastacembelus armatus. Proteins placed by automatic annotation (unreviewed entries).

Member: cholesterol monooxygenase (side-chain-cleaving) (EC 1.14.15.6). Genes: ENSMAMG00000006863.2 (A0A7N8XEV6)
  6 reduced [adrenodoxin] + cholesterol + 3 O2 + 6 H(+) = 4-methylpentanal + pregnenolone + 6 oxidized [adrenodoxin] + 4 H2O [RHEA:35739]

Pathway: C21-steroid hormone metabolism (lipid metabolism) in Mastacembelus armatus.
